Malonyl-CoA biosynthesis in Limihaloglobus sulfuriphilus

Class: Lipid metabolism. Proteins placed by automatic annotation (unreviewed entries).

Sub-pathway: malonyl-CoA from acetyl-CoA
Step 1 of 1: biotin carboxylase (EC 6.3.4.14). Genes: accC (SMSP2_02363, A0A1Q2MH57)
  N(6)-biotinyl-L-lysyl-[protein] + hydrogencarbonate + ATP = N(6)-carboxybiotinyl-L-lysyl-[protein] + ADP + phosphate + H(+) [RHEA:13501]
Step 1 of 1: acetyl-CoA carboxytransferase (EC 2.1.3.15). Genes: accD (SMSP2_02036, A0A1Q2MG75), accA (SMSP2_02802, A0A1Q2MIS5)
  N(6)-carboxybiotinyl-L-lysyl-[protein] + acetyl-CoA = N(6)-biotinyl-L-lysyl-[protein] + malonyl-CoA [RHEA:54728]
